Organism: Clostridium fallax. Proteins placed by automatic annotation (unreviewed entries).

Sub-pathway: CoA from (R)-pantothenate
Step 1 of 5: pantothenate kinase (EC 2.7.1.33). Genes: coaX (SAMN05443638_102168, A0A1M4TFH3)
  (R)-pantothenate + ATP = (R)-4'-phosphopantothenate + ADP + H(+) [RHEA:16373]
Step 3 of 5: phosphopantothenoylcysteine decarboxylase (EC 4.1.1.36); phosphopantothenate--cysteine ligase (CTP) (EC 6.3.2.5). Genes: coaBC (SAMN05443638_1162, A0A1M4X5P2)
  N-[(R)-4-phosphopantothenoyl]-L-cysteine + H(+) = (R)-4'-phosphopantetheine + CO2 [RHEA:16793]
  (R)-4'-phosphopantothenate + L-cysteine + CTP = N-[(R)-4-phosphopantothenoyl]-L-cysteine + CMP + diphosphate + H(+) [RHEA:19397]
Step 4 of 5: pantetheine-phosphate adenylyltransferase (EC 2.7.7.3). Genes: coaD (SAMN05443638_10617, A0A1M4UV17)
  (R)-4'-phosphopantetheine + ATP + H(+) = 3'-dephospho-CoA + diphosphate [RHEA:19801]
Step 5 of 5: dephospho-CoA kinase (EC 2.7.1.24). Genes: coaE (SAMN05443638_11455, A0A1M4WWI2)
  3'-dephospho-CoA + ATP = ADP + CoA + H(+) [RHEA:18245]

Pathway: coenzyme A biosynthesis (cofactor biosynthesis) in Clostridium fallax.
